Protoporphyrin-IX biosynthesis in Mesobaculum littorinae

Class: Porphyrin-containing compound metabolism. Proteins placed by automatic annotation (unreviewed entries).

Sub-pathway: 5-aminolevulinate from glycine
Step 1 of 1: 5-aminolevulinate synthase (EC 2.3.1.37). Genes: hemA (EKE94_03705, A0A438AM98)
  succinyl-CoA + glycine + H(+) = 5-aminolevulinate + CO2 + CoA [RHEA:12921]

Sub-pathway: coproporphyrinogen-III from 5-aminolevulinate
Step 1 of 4: porphobilinogen synthase (EC 4.2.1.24). Genes: hemB (EKE94_01575, A0A438ALE2)
  2 5-aminolevulinate = porphobilinogen + 2 H2O + H(+) [RHEA:24064]
Step 2 of 4: hydroxymethylbilane synthase (EC 2.5.1.61). Genes: hemC (EKE94_12915, A0A438AFR4)
  4 porphobilinogen + H2O = hydroxymethylbilane + 4 NH4(+) [RHEA:13185]
Step 4 of 4: uroporphyrinogen decarboxylase (EC 4.1.1.37). Genes: hemE (EKE94_12920, A0A438AFG6)
  uroporphyrinogen III + 4 H(+) = coproporphyrinogen III + 4 CO2 [RHEA:19865]

Sub-pathway: protoporphyrinogen-IX from coproporphyrinogen-III (AdoMet route)
Step 1 of 1: coproporphyrinogen dehydrogenase (EC 1.3.98.3). Genes: hemN (EKE94_15170, A0A438AE73), hemN (EKE94_04865, A0A438AI16)
  coproporphyrinogen III + 2 S-adenosyl-L-methionine = protoporphyrinogen IX + 2 5'-deoxyadenosine + 2 L-methionine + 2 CO2 [RHEA:15425]

Sub-pathway: protoporphyrin-IX from protoporphyrinogen-IX
Step 1 of 1. Genes: hemJ (EKE94_11160, A0A438AH25), EKE94_08395 (A0A438AKB7)
  protoporphyrinogen IX + 3 A = protoporphyrin IX + 3 AH2 [RHEA:62000]
